MapMan bin: RNA processing > mRNA sequestration > mRNA-binding regulatory factor (UBP1)
Species: Acer truncatum
Database: MapMan bin assignment (PLAZA 5.0)
Identifier: 16.8.3
Parent bin: RNA processing > mRNA sequestration

Genes assigned to this bin (2):
- Atru.chr1.4072
- Atru.chr7.1740
